Organism: Triticum urartu
Source: WheataCyc enzyme list, placed on PMN pathways by enzyme name (computationally predicted pathway/genome database)

Reaction steps:
1. methylglyoxal + glutathione => (R)-S-lactoylglutathione (EC 4.4.1.5)
   enzyme: glyoxalase I, encoded by TuG1812G0200005886.01, TuG1812G0200005891.01, TuG1812G0700004026.01, TuG1812S0000304000.01, TuG1812S0001901500.01, TuG1812S0003360500.01, TuG1812G0200000723.01, TuG1812G0200001375.01, TuG1812G0100001428.01, TuG1812G0100001566.01, TuG1812G0100003270.01
2. (R)-S-lactoylglutathione + H2O => H+ + glutathione + (R)-lactate (EC 3.1.2.6)
   enzyme: Hydroxyacylglutathione hydrolase, encoded by TuG1812G0500003332.01, TuG1812G0400002055.01, TuG1812G0200001309.01
3. (R)-lactate + 2 oxidized c-type cytochrome => pyruvate + 2 reduced c-type cytochrome + 2 H+ (EC 1.1.2.4)
   enzyme: lactate dehydrogenase, encoded by TuG1812G0600003800.01, TuG1812G0200002626.01, TuG1812G0200002627.01

Genes (17): TuG1812G0200005886.01, TuG1812G0200005891.01, TuG1812G0700004026.01, TuG1812S0000304000.01, TuG1812S0001901500.01, TuG1812S0003360500.01, TuG1812G0200000723.01, TuG1812G0200001375.01, TuG1812G0100001428.01, TuG1812G0100001566.01, TuG1812G0100003270.01, TuG1812G0500003332.01, TuG1812G0400002055.01, TuG1812G0200001309.01, TuG1812G0600003800.01, TuG1812G0200002626.01, TuG1812G0200002627.01

This is the pathway methylglyoxal degradation VIII

Identifier: PWY-5386-1
Synonyms: glyoxalase pathway; methylglyoxal catabolism
Pathway class: Aldehyde Degradation; Methylglyoxal Detoxification
Evidence in the reference record: computational, experimental
References: PMID 8824231, 9261170

Summary (from the reference record of this pathway):
Methylglyoxal is toxic compound that is formed as a by-product of glycolysis from triose phosphates through the action of triose-phosphate isomerase. One route by which methylglyoxal can be catabolized is a glyoxalase system in which methylglyoxal is condensed with glutathione to give S-D-lactoylglutathione by the action of glyoxalase I (GLO1) [PMID 8824231], and the glutathione thiolester is then hydrolyzed to lactic acid and glutathione by glyoxalase II (GLO2 and GLO4) [PMID 9261170]. The GLO2 gene is expressed on both glucose and glycerol and the active Glo2p protein is localized in the cytoplasm. The GLO4 gene is only active on glycerol and the active Glo4p is localized in the mitochondrial matrix [PMID 9261170]. Deletion of either GLO1 or GLO2 and GLO4 results in increased sensitivity to exogenous methylglyoxal [PMID 8824231][PMID 9261170].
